EMBL GEMs Desulfoluna spongiiphila AA1: Vitamins and Cofactor Biosynthesis
Organism: Desulfoluna spongiiphila AA1
13 reactions and 13 genes.
The model file names no subsystems; reactions are grouped by the subsystem or pathway that their identifiers have in BiGG, VMH, KEGG or MetaCyc, so a group may be only a fragment of its pathway.

1. Acyl Carrier Protein Synthase, EC 3.6.1.-
   CoA + H2O => 2 H+ + Pantetheine 4'-phosphate + Adenosine 3',5'-bisphosphate  (cytosol)
   Genes: WP_092212262.1

2. Futalosine synthase
   Chorismate + H+ + IMP + Phosphoenolpyruvate => CO2 + 2 Phosphate + Pyruvate + Futalosine  (cytosol)
   Genes: WP_092212801.1

3. Futalosine hydrolase, EC 3.2.2.26
   H2O + Futalosine => Hypoxanthine + De-hypoxanthine futalosine  (cytosol)
   Genes: WP_092212797.1

4. Dehypoxanthinylfutalosine cyclase
   2 S-Adenosyl-L-methionine + 2 Flavodoxin reduced + De-hypoxanthine futalosine => 2 5'-Deoxyadenosine + 2 Flavodoxin semi oxidized + 2 L-Methionine + Cyclic de-hypoxanthine futalosine  (cytosol)
   Genes: WP_092212805.1 or WP_092212807.1

5. 1,4-dihydroxy-6-naphthoate synthase
   Cyclic de-hypoxanthine futalosine => 1,4-Dihydroxy-2-naphthoate + D-Glyceraldehyde  (cytosol)
   Genes: WP_092212799.1

6. Hydroxymethylpyrimidine kinase (CTP)
   4-Amino-5-hydroxymethyl-2-methylpyrimidine + CTP => 4-Amino-2-methyl-5-phosphomethylpyrimidine + CDP + H+  (cytosol)
   Genes: WP_092212232.1

7. Hydroxymethylpyrimidine kinase (UTP)
   4-Amino-5-hydroxymethyl-2-methylpyrimidine + UTP => 4-Amino-2-methyl-5-phosphomethylpyrimidine + H+ + UDP  (cytosol)
   Genes: WP_092212232.1

8. Hydroxymethylpyrimidine kinase (GTP)
   4-Amino-5-hydroxymethyl-2-methylpyrimidine + GTP => 4-Amino-2-methyl-5-phosphomethylpyrimidine + GDP + H+  (cytosol)
   Genes: WP_092212232.1

9. 5,10-methylenetetrahydrofolate reductase (FADH2), EC 1.7.99.5
   FADH2 + H+ + 5,10-Methylenetetrahydrofolate => 5-Methyltetrahydrofolate + FAD  (cytosol)
   Genes: WP_092211695.1 or WP_092213669.1

10. Phosphopantothenate-cysteine ligase, EC 6.3.2.5
   D-4'-Phosphopantothenate + CTP + L-Cysteine => N-((R)-4-Phosphopantothenoyl)-L-cysteine + CDP + H+ + Phosphate  (cytosol)
   Genes: WP_092215806.1

11. Oxygen Independent coproporphyrinogen-III oxidase
   2 S-Adenosyl-L-methionine + Coproporphyrinogen III + 2 NADPH + 2 Ferredoxin (oxidized form 4:2) => 2 CO2 + 2 5'-Deoxyadenosine + 2 H+ + 2 L-Methionine + 2 NADP+ + Protoporphyrinogen IX + 2 Ferredoxin (reduced form 4:2)  (cytosol)
   Genes: WP_092208731.1

12. 2C-methyl-D-erythritol 2,4 cyclodiphosphate dehydratase
   2-C-methyl-D-erythritol 2,4-cyclodiphosphate + H+ + Ferredoxin (reduced form 4:2) => 1-hydroxy-2-methyl-2-(E)-butenyl 4-diphosphate + H2O + Ferredoxin (oxidized form 4:2)  (cytosol)
   Genes: WP_092211617.1

13. Protoporphyrinogen oxidase (anaerobic, menaquinone)
   3 Menaquinone 8 + Protoporphyrinogen IX => 3 Menaquinol 8 + Protoporphyrin  (cytosol)
   Genes: WP_092210774.1

Genes: WP_092212262.1, WP_092208731.1, WP_092212799.1, WP_092212805.1, WP_092212807.1, WP_092212797.1, WP_092212801.1, WP_092212232.1, WP_092211617.1, WP_092211695.1, WP_092213669.1, WP_092215806.1, WP_092210774.1